# Thiamine metabolism - Streptomyces cavourensis
KEGG pathway scav00730
Organism: Streptomyces cavourensis (Prokaryotes > Bacteria > Actinomycetota > Streptomyces)
Genes are placed on KEGG's reference pathway by orthology. The organism may not use every step.
Class: Metabolism > Metabolism of cofactors and vitamins

Thiamine biosynthesis, prokaryotes, AIR (+ DXP/glycine) => TMP/TPP (module M00895, partly present):
(1) Sulfur-carrier protein => Adenylyl-[sulfur-carrier protein]. Reaction R07459. No gene is listed for this step.
(2) Adenylyl-[sulfur-carrier protein] => Thiocarboxy-[sulfur-carrier protein]. Reaction R07461. No gene is listed for this step.
(3) New starting compound: Glycine => Iminoglycine. Glycine + Oxygen <=> Iminoglycine + Hydrogen peroxide (R07463, EC 1.4.3.19). Catalysed by glycine oxidase: thiO (CVT27_07235).
(4) 1-Deoxy-D-xylulose 5-phosphate + Iminoglycine + Thiocarboxy-[sulfur-carrier protein] => 2-[(2R,5Z)-2-Carboxy-4-methylthiazol-5(2H)-ylidene]ethyl phosphate. 1-Deoxy-D-xylulose 5-phosphate + Iminoglycine + Thiocarboxy-[sulfur-carrier protein] <=> 2-[(2R,5Z)-2-Carboxy-4-methylthiazol-5(2H)-ylidene]ethyl phosphate + Sulfur-carrier protein + 2 H2O (R10247, EC 2.8.1.10). Catalysed by thiazole synthase: CVT27_07245.
(5) 2-[(2R,5Z)-2-Carboxy-4-methylthiazol-5(2H)-ylidene]ethyl phosphate => 2-(2-Carboxy-4-methylthiazol-5-yl)ethyl phosphate. Reaction R09977. No gene is listed for this step.
(6) New starting compound: Aminoimidazole ribotide => 4-Amino-2-methyl-5-(phosphooxymethyl)pyrimidine. Aminoimidazole ribotide + S-Adenosyl-L-methionine <=> 4-Amino-2-methyl-5-(phosphooxymethyl)pyrimidine + 5'-Deoxyadenosine + L-Methionine + Formate + CO (R03472, EC 4.1.99.17). Catalysed by phosphomethylpyrimidine synthase: CVT27_16565.
(7) 4-Amino-2-methyl-5-(phosphooxymethyl)pyrimidine => 4-Amino-5-hydroxymethyl-2-methylpyrimidine diphosphate. ATP + 4-Amino-2-methyl-5-(phosphooxymethyl)pyrimidine <=> ADP + 4-Amino-5-hydroxymethyl-2-methylpyrimidine diphosphate (R04509, EC 2.7.4.7). Catalysed by hydroxymethylpyrimidine/phosphomethylpyrimidine kinase: thiD (CVT27_25305).
(8) 4-Amino-5-hydroxymethyl-2-methylpyrimidine diphosphate + 2-(2-Carboxy-4-methylthiazol-5-yl)ethyl phosphate => Thiamin monophosphate. 4-Amino-5-hydroxymethyl-2-methylpyrimidine diphosphate + 2-(2-Carboxy-4-methylthiazol-5-yl)ethyl phosphate <=> Thiamin monophosphate + Diphosphate + CO2 (R10712, EC 2.5.1.3). Catalysed by thiamine-phosphate pyrophosphorylase: CVT27_07215.
(9) Thiamin monophosphate => Thiamin diphosphate. ATP + Thiamin monophosphate <=> ADP + Thiamin diphosphate (R00617, EC 2.7.4.16). Catalysed by thiamine-monophosphate kinase: CVT27_25300.

Thiamine salvage pathway, HMP/HET => TMP (module M00899, partly present):
(1) 5-(2-Hydroxyethyl)-4-methylthiazole => 4-Methyl-5-(2-phosphooxyethyl)thiazole. Reaction R04448. No gene is listed for this step.
(2) New starting compound: 4-Amino-5-hydroxymethyl-2-methylpyrimidine => 4-Amino-2-methyl-5-(phosphooxymethyl)pyrimidine. ATP + 4-Amino-5-hydroxymethyl-2-methylpyrimidine <=> ADP + 4-Amino-2-methyl-5-(phosphooxymethyl)pyrimidine (R03471, EC 2.7.1.49). Catalysed by hydroxymethylpyrimidine/phosphomethylpyrimidine kinase: thiD.
(3) 4-Amino-2-methyl-5-(phosphooxymethyl)pyrimidine => 4-Amino-5-hydroxymethyl-2-methylpyrimidine diphosphate. Reaction R04509 (thiD), as in step 7 of module M00895.
(4) 4-Amino-5-hydroxymethyl-2-methylpyrimidine diphosphate + 4-Methyl-5-(2-phosphooxyethyl)thiazole => Thiamin monophosphate. 4-Amino-5-hydroxymethyl-2-methylpyrimidine diphosphate + 4-Methyl-5-(2-phosphooxyethyl)thiazole <=> Diphosphate + Thiamin monophosphate (R03223, EC 2.5.1.3). Catalysed by thiamine-phosphate pyrophosphorylase: CVT27_07215.

Further reactions:
Thiamin monophosphate => Thiamine. Thiamin monophosphate + H2O <=> Thiamine + Orthophosphate (R02135, EC 3.1.3.100). Catalysed by ribosome biogenesis GTPase / thiamine phosphate phosphatase: rsgA (CVT27_23200), rsgA (CVT27_27910).
Thiamin diphosphate => Thiamin monophosphate. Thiamin diphosphate + H2O <=> Thiamin monophosphate + Orthophosphate (R00615, EC 3.6.1.-). Catalysed by ribosome biogenesis GTPase / thiamine phosphate phosphatase: rsgA.
Thiamin diphosphate => Thiamin triphosphate. Thiamin diphosphate + ADP <=> Thiamin triphosphate + AMP (R11319, EC 2.7.4.3). Catalysed by adenylate kinase: CVT27_20845.
D-Glyceraldehyde 3-phosphate + Pyruvate => 1-Deoxy-D-xylulose 5-phosphate. Pyruvate + D-Glyceraldehyde 3-phosphate <=> 1-Deoxy-D-xylulose 5-phosphate + CO2 (R05636, EC 2.2.1.7). Catalysed by 1-deoxy-D-xylulose-5-phosphate synthase: CVT27_24420, dxs (CVT27_27320).
[Enzyme]-cysteine + L-Cysteine => [Enzyme]-S-sulfanylcysteine. [Enzyme]-cysteine + L-Cysteine <=> [Enzyme]-S-sulfanylcysteine + L-Alanine (R07460, EC 2.8.1.7). Catalysed by cysteine desulfurase: CVT27_07455, CVT27_24755.
